A KEGG organism pathway
Organism: Planctopirus limnophila (Prokaryotes > Bacteria > Planctomycetota > Planctopirus)
Projected from a reference pathway through KEGG orthologs, so not all of it need apply to this organism.

Reactions
  1-Acyl-sn-glycerol 3-phosphate => Phosphatidate. Phosphatidate + CoA <=> 1-Acyl-sn-glycerol 3-phosphate + Acyl-CoA (R02241, EC 2.3.1.51). Catalysed by 1-acyl-sn-glycerol-3-phosphate acyltransferase: Plim_3130.
  Glycerol => sn-Glycerol 3-phosphate. ATP + Glycerol <=> ADP + sn-Glycerol 3-phosphate (R00847, EC 2.7.1.30). Catalysed by glycerol kinase: Plim_2002.
  Acyl phosphate + sn-Glycerol 3-phosphate => 1-Acyl-sn-glycerol 3-phosphate. Acyl phosphate + sn-Glycerol 3-phosphate <=> 1-Acyl-sn-glycerol 3-phosphate + Orthophosphate (R12241, EC 2.3.1.275). Catalysed by acyl phosphate:glycerol-3-phosphate acyltransferase: Plim_0829.
  1,2-Diacyl-sn-glycerol => Phosphatidate. ATP + 1,2-Diacyl-sn-glycerol <=> ADP + Phosphatidate (R02240, EC 2.7.1.107). Catalysed by diacylglycerol kinase (ATP): Plim_2911.
  D-Glyceraldehyde <=> D-Glycerate. D-Glyceraldehyde + NAD+ + H2O <=> D-Glycerate + NADH + H+ (R01752, EC 1.2.1.3). Catalysed by aldehyde dehydrogenase (NAD+): Plim_1868.
  D-Glycerate => 2-Phospho-D-glycerate. D-Glycerate + ATP <=> 2-Phospho-D-glycerate + ADP (R08572, EC 2.7.1.165). Catalysed by glycerate 2-kinase: Plim_1831.
  Acyl-[acyl-carrier protein] => Acyl phosphate. Acyl-[acyl-carrier protein] + Orthophosphate <=> Acyl phosphate + Acyl-carrier protein (R12240, EC 2.3.1.274). Catalysed by phosphate acyltransferase: Plim_2567.

The pathway described above: Glycerolipid metabolism - Planctopirus limnophila
KEGG pathway plm00561
Class: Metabolism > Lipid metabolism
